# A0A0G2JZE5
Organism: Rattus norvegicus (translated from human by orthology)
Evidence: text mining, prediction, high-throughput screens or automatic expansion of pathway diagrams; not curated as such by hand
Identifier: A0A0G2JZE5

Text-mined or predicted regulation:
A0A0G2JZE5 induces transcription of A0A0G2JZE5 [ExTRI; PMID 12490554, 22768305]
A0A8I6GM82 induces transcription of A0A0G2JZE5 [ExTRI; PMID 12490554, 15024065]
A6HBB5 induces transcription of A0A0G2JZE5 [ExTRI; PMID 15024065]
A6K0Q2 represses transcription of A0A0G2JZE5 [GEREDB; PMID 16221728]
Nkx3-1 induces transcription of A0A0G2JZE5 [GEREDB; PMID 12204261]
Tcf15 induces transcription of A0A0G2JZE5 [GEREDB; PMID 17477400]
Transcription factors without a cited paper, each regulates transcription of A0A0G2JZE5: A0A8I5ZMQ8, Egr1, Ets1, Prdm14, Runx1 [PAZAR, DoRothEA confidence D]; Suz12 [ENCODE-proximal]; Tfap2c [JASPAR, PAZAR, DoRothEA confidence C]